Pathway: Purine metabolism - Companilactobacillus heilongjiangensis
KEGG pathway lhi00230
Organism: Companilactobacillus heilongjiangensis (Prokaryotes > Bacteria > Bacilli > Companilactobacillus)
The steps and any description are KEGG's general ones. This genome's genes are matched to them by orthology.
Class: Metabolism > Nucleotide metabolism

De novo purine biosynthesis, PRPP + glutamine => IMP (module M00048, complete in this genome)
1. 5-Phospho-alpha-D-ribose 1-diphosphate + L-Glutamine => 5-Phosphoribosylamine. 5-Phosphoribosylamine + Diphosphate + L-Glutamate <=> L-Glutamine + 5-Phospho-alpha-D-ribose 1-diphosphate + H2O (R01072, EC 2.4.2.14). Catalysed by amidophosphoribosyltransferase: JP39_06685.
2. 5-Phosphoribosylamine => 5'-Phosphoribosylglycinamide. ATP + 5-Phosphoribosylamine + Glycine <=> ADP + Orthophosphate + 5'-Phosphoribosylglycinamide (R04144, EC 6.3.4.13). Catalysed by phosphoribosylamine---glycine ligase: JP39_06665.
3. 5'-Phosphoribosylglycinamide => 5'-Phosphoribosyl-N-formylglycinamide. 10-Formyltetrahydrofolate + 5'-Phosphoribosylglycinamide <=> Tetrahydrofolate + 5'-Phosphoribosyl-N-formylglycinamide (R04325, EC 2.1.2.2). Catalysed by phosphoribosylglycinamide formyltransferase 1: JP39_06675.
4. 5'-Phosphoribosyl-N-formylglycinamide => 2-(Formamido)-N1-(5'-phosphoribosyl)acetamidine. ATP + 5'-Phosphoribosyl-N-formylglycinamide + L-Glutamine + H2O <=> ADP + Orthophosphate + 2-(Formamido)-N1-(5'-phosphoribosyl)acetamidine + L-Glutamate (R04463, EC 6.3.5.3). Catalysed by phosphoribosylformylglycinamidine synthase subunit PurS: JP39_06700; phosphoribosylformylglycinamidine synthase subunit PurQ / glutaminase: JP39_06695; phosphoribosylformylglycinamidine synthase subunit PurL: JP39_06690.
5. 2-(Formamido)-N1-(5'-phosphoribosyl)acetamidine => Aminoimidazole ribotide. ATP + 2-(Formamido)-N1-(5'-phosphoribosyl)acetamidine <=> ADP + Orthophosphate + Aminoimidazole ribotide (R04208, EC 6.3.3.1). Catalysed by phosphoribosylformylglycinamidine cyclo-ligase: JP39_06680.
6. Aminoimidazole ribotide => 5-Carboxyamino-1-(5-phospho-D-ribosyl)imidazole. ATP + Aminoimidazole ribotide + HCO3- <=> ADP + Orthophosphate + 5-Carboxyamino-1-(5-phospho-D-ribosyl)imidazole (R07404, EC 6.3.4.18). Catalysed by 5-(carboxyamino)imidazole ribonucleotide synthase: JP39_06710, JP39_08975.
7. 5-Carboxyamino-1-(5-phospho-D-ribosyl)imidazole <=> 1-(5-Phospho-D-ribosyl)-5-amino-4-imidazolecarboxylate (R07405, EC 5.4.99.18). Catalysed by 5-(carboxyamino)imidazole ribonucleotide mutase: JP39_06715.
8. 1-(5-Phospho-D-ribosyl)-5-amino-4-imidazolecarboxylate <=> 1-(5'-Phosphoribosyl)-5-amino-4-(N-succinocarboxamide)-imidazole. ATP + 1-(5-Phospho-D-ribosyl)-5-amino-4-imidazolecarboxylate + L-Aspartate <=> ADP + Orthophosphate + 1-(5'-Phosphoribosyl)-5-amino-4-(N-succinocarboxamide)-imidazole (R04591, EC 6.3.2.6). Catalysed by phosphoribosylaminoimidazole-succinocarboxamide synthase: JP39_06705.
9. 1-(5'-Phosphoribosyl)-5-amino-4-(N-succinocarboxamide)-imidazole <=> 1-(5'-Phosphoribosyl)-5-amino-4-imidazolecarboxamide. 1-(5'-Phosphoribosyl)-5-amino-4-(N-succinocarboxamide)-imidazole <=> Fumarate + 1-(5'-Phosphoribosyl)-5-amino-4-imidazolecarboxamide (R04559, EC 4.3.2.2). Catalysed by adenylosuccinate lyase: JP39_00150, JP39_08970.
10. 1-(5'-Phosphoribosyl)-5-amino-4-imidazolecarboxamide => 1-(5'-Phosphoribosyl)-5-formamido-4-imidazolecarboxamide. 10-Formyltetrahydrofolate + 1-(5'-Phosphoribosyl)-5-amino-4-imidazolecarboxamide <=> Tetrahydrofolate + 1-(5'-Phosphoribosyl)-5-formamido-4-imidazolecarboxamide (R04560, EC 2.1.2.3). Catalysed by phosphoribosylaminoimidazolecarboxamide formyltransferase / IMP cyclohydrolase: purH (JP39_06670).
11. 1-(5'-Phosphoribosyl)-5-formamido-4-imidazolecarboxamide <=> IMP. IMP + H2O <=> 1-(5'-Phosphoribosyl)-5-formamido-4-imidazolecarboxamide (R01127, EC 3.5.4.10). Catalysed by phosphoribosylaminoimidazolecarboxamide formyltransferase / IMP cyclohydrolase: purH.

Guanine ribonucleotide biosynthesis, IMP => GDP,GTP (module M00050, partly present)
1. IMP => Xanthosine 5'-phosphate. IMP + NAD+ + H2O <=> Xanthosine 5'-phosphate + NADH + H+ (R01130, EC 1.1.1.205). Catalysed by IMP dehydrogenase: JP39_12280.
2. Xanthosine 5'-phosphate => GMP. ATP + Xanthosine 5'-phosphate + Ammonia <=> AMP + Diphosphate + GMP (R01230, EC 6.3.5.2). Catalysed by GMP synthase (glutamine-hydrolysing): JP39_11080. Alternatively: ATP + Xanthosine 5'-phosphate + L-Glutamine + H2O <=> AMP + Diphosphate + GMP + L-Glutamate (R01231, EC 6.3.5.2). Catalysed by GMP synthase (glutamine-hydrolysing): JP39_11080.
3. GMP <=> GDP. ATP + GMP <=> ADP + GDP (R00332, EC 2.7.4.8). Catalysed by guanylate kinase: JP39_06990, JP39_11590.
4. GDP <=> GTP. Reaction R00330. No gene is listed for this step.

Adenine ribonucleotide biosynthesis, IMP => ADP,ATP (module M00049, partly present)
1. IMP => N6-(1,2-Dicarboxyethyl)-AMP. GTP + IMP + L-Aspartate <=> GDP + Orthophosphate + N6-(1,2-Dicarboxyethyl)-AMP (R01135, EC 6.3.4.4). Catalysed by adenylosuccinate synthase: JP39_11740.
2. N6-(1,2-Dicarboxyethyl)-AMP => AMP. N6-(1,2-Dicarboxyethyl)-AMP <=> Fumarate + AMP (R01083, EC 4.3.2.2). Catalysed by adenylosuccinate lyase: JP39_00150, JP39_08970.
3. AMP <=> ADP. ATP + AMP <=> 2 ADP (R00127, EC 2.7.4.3). Catalysed by adenylate kinase: JP39_01980.
4. ADP <=> ATP. Reaction R00331. No gene is listed for this step.

Further reactions
  Guanine => Xanthine. Guanine + H2O <=> Xanthine + Ammonia (R01676, EC 3.5.4.3). Catalysed by guanine deaminase: JP39_05085, JP39_12255.
  D-Ribose 5-phosphate => 5-Phospho-alpha-D-ribose 1-diphosphate. ATP + D-Ribose 5-phosphate <=> AMP + 5-Phospho-alpha-D-ribose 1-diphosphate (R01049, EC 2.7.6.1). Catalysed by ribose-phosphate pyrophosphokinase: JP39_01000, JP39_01625.
  1-(5'-Phosphoribosyl)-5-amino-4-imidazolecarboxamide <=> 5-Amino-4-imidazolecarboxyamide. 1-(5'-Phosphoribosyl)-5-amino-4-imidazolecarboxamide + Diphosphate <=> 5-Amino-4-imidazolecarboxyamide + 5-Phospho-alpha-D-ribose 1-diphosphate (R04378, EC 2.4.2.7). Catalysed by adenine phosphoribosyltransferase: JP39_06510.
  Hypoxanthine => IMP. IMP + Diphosphate <=> Hypoxanthine + 5-Phospho-alpha-D-ribose 1-diphosphate (R01132, EC 2.4.2.8). Catalysed by hypoxanthine phosphoribosyltransferase: JP39_01770.
  dAMP <=> dADP. ATP + dAMP <=> ADP + dADP (R01547, EC 2.7.4.3). Catalysed by adenylate kinase: JP39_01980.
  AMP <=> Adenine. AMP + Diphosphate <=> Adenine + 5-Phospho-alpha-D-ribose 1-diphosphate (R00190, EC 2.4.2.7). Catalysed by adenine phosphoribosyltransferase: JP39_06510.
  Xanthine => Xanthosine 5'-phosphate. Xanthosine 5'-phosphate + Diphosphate <=> Xanthine + 5-Phospho-alpha-D-ribose 1-diphosphate (R02142, EC 2.4.2.22, 2.4.2.8). Catalysed by hypoxanthine phosphoribosyltransferase: JP39_01770; xanthine phosphoribosyltransferase: JP39_08980.
  Carbamoyl phosphate => HCO3- + Ammonia. ATP + Ammonia + HCO3- <=> ADP + Carbamoyl phosphate + H2O (R00150, EC 2.7.2.2). Catalysed by carbamate kinase: JP39_07455.
  P1,P4-Bis(5'-adenosyl)tetraphosphate => ADP. P1,P4-Bis(5'-adenosyl)tetraphosphate + H2O <=> 2 ADP (R00125, EC 3.6.1.41). Catalysed by bis(5'-nucleosyl)-tetraphosphatase (symmetrical): JP39_07240.
  ADP => dADP. dADP + Thioredoxin disulfide + H2O <=> Thioredoxin + ADP (R02017, EC 1.17.4.1). Catalysed by ribonucleoside-diphosphate reductase alpha chain: JP39_11620; ribonucleoside-diphosphate reductase beta chain: JP39_11625.
  3',5'-Cyclic AMP => AMP. 3',5'-Cyclic AMP + H2O <=> AMP (R00191, EC 3.1.4.53). Catalysed by 3',5'-cyclic-AMP phosphodiesterase: JP39_05480.
  ATP => dATP. dATP + Thioredoxin disulfide + H2O <=> ATP + Thioredoxin (R02014, EC 1.17.4.2). Catalysed by ribonucleoside-triphosphate reductase (thioredoxin): JP39_08335.
  ATP => dATP. ATP + Formate <=> dATP + CO2 + H2O (R11634, EC 1.1.98.6). Catalysed by ribonucleoside-triphosphate reductase (formate): JP39_07655.
  GMP => IMP. IMP + Ammonia + NADP+ <=> GMP + NADPH + H+ (R01134, EC 1.7.1.7). Catalysed by GMP reductase: JP39_07520.
  Guanine => GMP. GMP + Diphosphate <=> Guanine + 5-Phospho-alpha-D-ribose 1-diphosphate (R01229, EC 2.4.2.22, 2.4.2.8). Catalysed by hypoxanthine phosphoribosyltransferase: JP39_01770; xanthine phosphoribosyltransferase: JP39_08980.
  GDP => dGDP. dGDP + Thioredoxin disulfide + H2O <=> GDP + Thioredoxin (R02019, EC 1.17.4.1). Catalysed by ribonucleoside-diphosphate reductase alpha chain: JP39_11620; ribonucleoside-diphosphate reductase beta chain: JP39_11625.
  dGTP => dGMP. dGTP + H2O <=> dGMP + Diphosphate (R01855, EC 3.6.1.-). Catalysed by XTP/dITP diphosphohydrolase: JP39_02740.
  dGMP <=> dGDP. ATP + dGMP <=> ADP + dGDP (R02090, EC 2.7.4.8). Catalysed by guanylate kinase: JP39_06990, JP39_11590.
  N6-Succino-2-amino-2'-deoxyadenylate => dZMP. N6-Succino-2-amino-2'-deoxyadenylate <=> dZMP + Fumarate (R12851, EC 4.3.2.2). Catalysed by adenylosuccinate lyase: JP39_00150, JP39_08970.
  dZMP => dZDP. dZMP + ATP <=> dZDP + ADP (R12852, EC 2.7.4.8). Catalysed by guanylate kinase: JP39_06990, JP39_11590.
  GTP => Guanosine 3'-diphosphate 5'-triphosphate. ATP + GTP <=> AMP + Guanosine 3'-diphosphate 5'-triphosphate (R00429, EC 2.7.6.5). Catalysed by GTP diphosphokinase / guanosine-3',5'-bis(diphosphate) 3'-diphosphatase: JP39_06050; GTP pyrophosphokinase: JP39_01210, JP39_08210.
  Guanosine 3'-diphosphate 5'-triphosphate <=> Guanosine 3',5'-bis(diphosphate). Guanosine 3'-diphosphate 5'-triphosphate + H2O <=> Guanosine 3',5'-bis(diphosphate) + Orthophosphate (R03409, EC 3.6.1.11, 3.6.1.40). Catalysed by exopolyphosphatase / guanosine-5'-triphosphate,3'-diphosphate pyrophosphatase: JP39_01560.
  Guanosine 3',5'-bis(diphosphate) <=> GDP. Guanosine 3',5'-bis(diphosphate) + H2O <=> GDP + Diphosphate (R00336, EC 3.1.7.2). Catalysed by GTP diphosphokinase / guanosine-3',5'-bis(diphosphate) 3'-diphosphatase: JP39_06050.
  GTP => dGTP. dGTP + Thioredoxin disulfide + H2O <=> GTP + Thioredoxin (R02020, EC 1.17.4.2). Catalysed by ribonucleoside-triphosphate reductase (thioredoxin): JP39_08335.
  GTP => dGTP. GTP + Formate <=> dGTP + CO2 + H2O (R11633, EC 1.1.98.6). Catalysed by ribonucleoside-triphosphate reductase (formate): JP39_07655.
  ITP => IMP. ITP + H2O <=> IMP + Diphosphate (R00720, EC 3.6.1.66). Catalysed by XTP/dITP diphosphohydrolase: JP39_02740.
  ADP-ribose => D-Ribose 5-phosphate. ADP-ribose + H2O <=> AMP + D-Ribose 5-phosphate (R01054, EC 3.6.1.13, 3.6.1.-). Catalysed by ADP-ribose diphosphatase: JP39_04695.
  alpha-D-Ribose 1-phosphate <=> D-Ribose 5-phosphate (R01057, EC 5.4.2.2, 5.4.2.7). Catalysed by phosphoglucomutase: JP39_08010; phosphopentomutase: JP39_10830.
  XTP => Xanthosine 5'-phosphate. XTP + H2O <=> Xanthosine 5'-phosphate + Diphosphate (R02720, EC 3.6.1.66). Catalysed by XTP/dITP diphosphohydrolase: JP39_02740.
  dITP => 2'-Deoxyinosine 5'-phosphate. dITP + H2O <=> 2'-Deoxyinosine 5'-phosphate + Diphosphate (R03531, EC 3.6.1.66). Catalysed by XTP/dITP diphosphohydrolase: JP39_02740.
  2',3'-Cyclic AMP => 3'-AMP. 2',3'-Cyclic AMP + H2O <=> 3'-AMP (R03537, EC 3.1.4.16). Catalysed by 2',3'-cyclic-nucleotide 2'-phosphodiesterase: JP39_02630.
  2',3'-Cyclic GMP => Guanosine 3'-phosphate. 2',3'-Cyclic GMP + H2O <=> Guanosine 3'-phosphate (R05135, EC 3.1.4.16). Catalysed by 2',3'-cyclic-nucleotide 2'-phosphodiesterase: JP39_02630.

Modules complete in this genome
  De novo purine biosynthesis, PRPP + glutamine => IMP (M00048)
  PRPP biosynthesis, ribose-5P => PRPP (M00005)
